# Proteasome - Anopheles maculipalpis
KEGG pathway amap03050
Organism: Anopheles maculipalpis (Eukaryotes > Animals > Insects > Diptera)
Projected from a reference pathway through KEGG orthologs, so not all of it need apply to this organism.
Only part of this genome's gene assignments is listed here.
Class: Genetic Information Processing > Folding, sorting and degradation

The proteasome is a protein-destroying apparatus involved in many essential cellular functions, such as regulation of cell cycle, cell differentiation, signal transduction pathways, antigen processing for appropriate immune responses, stress signaling, inflammatory responses, and apoptosis. It is capable of degrading a variety of cellular proteins in a rapid and timely fashion and most substrate proteins are modified by ubiquitin before their degradation by the proteasome. The proteasome is a large protein complex consisting of a proteolytic core called the 20S particle and ancillary factors that regulate its activity in various ways. The most common form is the 26S proteasome containing one 20S core particle and two 19S regulatory particles that enable the proteasome to degrade ubiquitinated proteins by an ATP-dependent mechanism. Another form is the immunoproteasome containing two 11S regulatory particles, PA28 alpha and PA28 beta, which are induced by interferon gamma under the conditions of intensified immune response. Other regulatory particles include PA28 gamma and PA200. Although PA28 gamma also belongs to a family of activators of the 20S proteasome, it is localized within the nucleus and forms a homoheptamer. PA28 gamma has been implicated in the regulation of cell cycle progression and apoptosis. PA200 has been identified as a large nuclear protein that stimulates proteasomal hydrolysis of peptides.

## Genes
126565194: proteasome subunit alpha type-1-like [K02725; EC 3.4.25.1]
Prosalpha2 (126558949): proteasome subunit alpha type-2 [K02726; EC 3.4.25.1]
Prosalpha7 (126558856): proteasome subunit alpha type-3 [K02727; EC 3.4.25.1]
126562839: LOW QUALITY PROTEIN: proteasome subunit alpha type-4-like [K02728; EC 3.4.25.1]
Prosalpha5 (126565296): proteasome subunit alpha type-5 [K02729; EC 3.4.25.1]
126558888: proteasome subunit alpha type-6-like [K02730; EC 3.4.25.1]
Prosalpha4 (126562861): proteasome subunit alpha type-7-1 [K02731; EC 3.4.25.1]
Prosbeta6 (126562939): proteasome subunit beta type-1 [K02732; EC 3.4.25.1]
Prosbeta4 (126565418): proteasome subunit beta type-2 [K02734; EC 3.4.25.1]
Prosbeta3 (126559090): proteasome subunit beta type-3 [K02735; EC 3.4.25.1]
Prosbeta7 (126568421): proteasome subunit beta type-4 [K02736; EC 3.4.25.1]
126556257: proteasome subunit beta type-5-like [K02737; EC 3.4.25.1]
Prosbeta1 (126565331): proteasome subunit beta type-6 [K02738; EC 3.4.25.1]
Prosbeta2 (126568413): proteasome subunit beta type-7 [K02739; EC 3.4.25.1]
Rpn1 (126557021): 26S proteasome regulatory subunit N1 [K03028]
Rpn10 (126562373): 26S proteasome regulatory subunit N10 [K03029]
Rpn11 (126565095): 26S proteasome non-ATPase regulatory subunit 14 [K03030]
Rpn12 (126558815): 26S proteasome regulatory subunit N12 [K03031]
Rpn2 (126556911): 26S proteasome regulatory subunit N2 [K03032]
Rpn3 (126564579): 26S proteasome regulatory subunit N3 [K03033]
Rpn5 (126562201): 26S proteasome regulatory subunit N5 [K03035]
Rpn6 (126558146): 26S proteasome regulatory subunit N6 [K03036]
Rpn7 (126558271): 26S proteasome regulatory subunit N7 [K03037]
Rpn8 (126568335): 26S proteasome regulatory subunit N8 [K03038]
Rpn9 (126558308): 26S proteasome regulatory subunit N9 [K03039]
Rpt1 (126568217): 26S proteasome regulatory subunit T1 [K03061]
126558167: 26S proteasome regulatory subunit T3 [K03063]
126558251: 26S proteasome regulatory subunit T4 [K03064]
Rpt5 (126558010): 26S proteasome regulatory subunit 6A-B [K03065]
Rpt6 (126562390): 26S proteasome regulatory subunit T6 [K03066]
Rpn13 (126562210): 26S proteasome regulatory subunit N13 [K06691]
126556121: 26S proteasome regulatory subunit N4 [K06693]
REG (126559852): proteasome activator subunit 3 (PA28 gamma) [K06698]
126559635: proteasome activator subunit 4 [K06699]
PI31 (126561169): proteasome inhibitor subunit 1 (PI31) [K06700]
Sem1 (126559569): 26 proteasome complex subunit DSS1 [K10881]
Pomp (126565640): proteasome maturation protein [K11599]
